KDO(2)-lipid A biosynthesis in Corallococcus terminator

Class: Glycolipid biosynthesis. Proteins placed by automatic annotation (unreviewed entries).

Other members. Genes: acpP (D7V88_10720, A0A3A8J4G6)
